Fatty acid beta-oxidation in Edaphosphingomonas fennica

Class: Lipid metabolism. Proteins placed by automatic annotation (unreviewed entries).

Member: 3-hydroxyacyl-CoA dehydrogenase (EC 1.1.1.35). Genes: CV103_21825 (A0A2T4HJ67), CV103_00055 (A0A2T4I8D9)
  a (3S)-3-hydroxyacyl-CoA + NAD(+) = a 3-oxoacyl-CoA + NADH + H(+) [RHEA:22432]
Other members. Genes: CV103_03605 (A0A2T4I638)
